# Vitamin B6 metabolism - Pseudomonas xantholysinigenes
KEGG pathway pxn00750
Organism: Pseudomonas xantholysinigenes (Prokaryotes > Bacteria > other Gammaproteobacteria > Pseudomonas)
Projected from a reference pathway through KEGG orthologs, so not all of it need apply to this organism.
Class: Metabolism > Metabolism of cofactors and vitamins

Pyridoxal phosphate biosynthesis, erythrose-4P => pyridoxal-P (module M00124, complete in this genome)
Step 1: D-Erythrose 4-phosphate <=> 4-Phospho-D-erythronate. D-Erythrose 4-phosphate + NAD+ + H2O <=> 4-Phospho-D-erythronate + NADH + H+ (R01825, EC 1.2.1.72). Catalysed by D-erythrose 4-phosphate dehydrogenase: epd (HU772_022670).
Step 2: 4-Phospho-D-erythronate <=> 2-Oxo-3-hydroxy-4-phosphobutanoate. 4-Phospho-D-erythronate + NAD+ <=> 2-Oxo-3-hydroxy-4-phosphobutanoate + NADH + H+ (R04210, EC 1.1.1.290). Catalysed by erythronate-4-phosphate dehydrogenase: pdxB (HU772_008165).
Step 3: 2-Oxo-3-hydroxy-4-phosphobutanoate <=> O-Phospho-4-hydroxy-L-threonine. O-Phospho-4-hydroxy-L-threonine + 2-Oxoglutarate <=> 2-Oxo-3-hydroxy-4-phosphobutanoate + L-Glutamate (R05085, EC 2.6.1.52). Catalysed by phosphoserine aminotransferase: serC (HU772_006785).
Step 4: O-Phospho-4-hydroxy-L-threonine => 2-Amino-3-oxo-4-phosphonooxybutyrate. O-Phospho-4-hydroxy-L-threonine + NAD+ <=> 2-Amino-3-oxo-4-phosphonooxybutyrate + NADH + H+ (R05681, EC 1.1.1.262). Catalysed by 4-hydroxythreonine-4-phosphate dehydrogenase: pdxA (HU772_002165).
Step 5: 2-Amino-3-oxo-4-phosphonooxybutyrate => 3-Amino-2-oxopropyl phosphate. 2-Amino-3-oxo-4-phosphonooxybutyrate <=> 3-Amino-2-oxopropyl phosphate + CO2 (R07406, EC 1.1.1.262). Catalysed by 4-hydroxythreonine-4-phosphate dehydrogenase: pdxA.
Step 6: 3-Amino-2-oxopropyl phosphate => Pyridoxine phosphate. 3-Amino-2-oxopropyl phosphate + 1-Deoxy-D-xylulose 5-phosphate <=> Pyridoxine phosphate + Orthophosphate + 2 H2O (R05838, EC 2.6.99.2). Catalysed by pyridoxine 5-phosphate synthase: pdxJ (HU772_005465).
Step 7: Pyridoxine phosphate => Pyridoxal phosphate. Pyridoxine phosphate + Oxygen <=> Hydrogen peroxide + Pyridoxal phosphate (R00278, EC 1.4.3.5). Catalysed by pyridoxamine 5'-phosphate oxidase: pdxH (HU772_005840), HU772_015160.

Further reactions
* O-Phospho-4-hydroxy-L-threonine => 4-Hydroxy-L-threonine. O-Phospho-4-hydroxy-L-threonine + H2O <=> 4-Hydroxy-L-threonine + Orthophosphate (R05086, EC 4.2.3.1). Catalysed by threonine synthase: thrC (HU772_019305).
* Pyridoxal => Pyridoxal phosphate. ATP + Pyridoxal <=> ADP + Pyridoxal phosphate (R00174, EC 2.7.1.35). Catalysed by pyridoxine kinase: pdxY (HU772_024705).
* Pyridoxine <=> Pyridoxal. Pyridoxine + Oxygen <=> Pyridoxal + Hydrogen peroxide (R01711, EC 1.4.3.5). Catalysed by pyridoxamine 5'-phosphate oxidase: pdxH, HU772_015160.
* Pyridoxine => Pyridoxine phosphate. ATP + Pyridoxine <=> ADP + Pyridoxine phosphate (R01909, EC 2.7.1.35). Catalysed by pyridoxine kinase: pdxY.
* Pyridoxamine phosphate => Pyridoxal phosphate. Pyridoxamine phosphate + H2O + Oxygen <=> Pyridoxal phosphate + Ammonia + Hydrogen peroxide (R00277, EC 1.4.3.5). Catalysed by pyridoxamine 5'-phosphate oxidase: pdxH, HU772_015160.
* Pyridoxamine <=> Pyridoxal. Pyridoxamine + H2O + Oxygen <=> Pyridoxal + Ammonia + Hydrogen peroxide (R01710, EC 1.4.3.5). Catalysed by pyridoxamine 5'-phosphate oxidase: pdxH, HU772_015160.
* Pyridoxamine => Pyridoxamine phosphate. ATP + Pyridoxamine <=> ADP + Pyridoxamine phosphate (R02493, EC 2.7.1.35). Catalysed by pyridoxine kinase: pdxY.

Compounds on the reference map, across all species
Pyridoxal phosphate; L-Glutamine; D-Ribose 5-phosphate; D-Glyceraldehyde 3-phosphate; Succinate semialdehyde; Pyridoxal; Glycolaldehyde; D-Erythrose 4-phosphate; Pyridoxine; Pyridoxamine; Pyridoxine phosphate; Pyridoxamine phosphate; 4-Pyridoxate; 4-Pyridoxolactone; 2-(Acetamidomethylene)succinate; 3-Hydroxy-2-methylpyridine-5-carboxylate; 4-Phospho-D-erythronate; 2-(Hydroxymethyl)-4-oxobutanoate; 3-Hydroxy-2-methylpyridine-4,5-dicarboxylate; 2-(Hydroxymethyl)-3-(acetamidomethylene)succinate; 3-Hydroxy-4-hydroxymethyl-2-methylpyridine-5-carboxylate; 2-Methyl-3-hydroxy-5-formylpyridine-4-carboxylate; Isopyridoxal; 5-Pyridoxolactone; 2-Oxo-3-hydroxy-4-phosphobutanoate; O-Phospho-4-hydroxy-L-threonine; 4-Hydroxy-L-threonine; 2-Amino-3-oxo-4-phosphonooxybutyrate; 3-Amino-2-oxopropyl phosphate

Modules complete in this genome
* Pyridoxal phosphate biosynthesis, erythrose-4P => pyridoxal-P (M00124)

Related pathways
* Glycolysis / Gluconeogenesis; Pentose phosphate pathway; Glyoxylate and dicarboxylate metabolism; Butanoate metabolism; Thiamine metabolism
